Glycogen biosynthesis in Dehalogenimonas etheniformans

Class: Glycan biosynthesis. Proteins placed by automatic annotation (unreviewed entries).

Member: starch synthase (EC 2.4.1.21). Genes: glgA (JP09_000940, A0A2P5P879)
  [(1->4)-alpha-D-glucosyl](n) + ADP-alpha-D-glucose = [(1->4)-alpha-D-glucosyl](n+1) + ADP + H(+) [RHEA:18189]
Other members. Genes: glgB (JP09_003785, A0A2P5P9M4)
